Siroheme biosynthesis in Mycolicibacterium tokaiense

Class: Porphyrin-containing compound metabolism. Proteins placed by automatic annotation (unreviewed entries).

Sub-pathway: sirohydrochlorin from precorrin-2
Step 1 of 1: precorrin-2 dehydrogenase (EC 1.3.1.76). Genes: cysG_1 (NCTC10821_00676, A0A378T8M1)
  precorrin-2 + NAD(+) = sirohydrochlorin + NADH + 2 H(+) [RHEA:15613]
